Vitamin B2 metabolism in Staphylococcus arlettae CVD059
Subsystem of AGORA2 Staphylococcus arlettae CVD059, a genome-scale metabolic model of Staphylococcus arlettae CVD059, version 2.01. It holds 13 reactions and 12 genes.

1. 3,4-Dihydroxy-2-butanone-4-phosphate synthase, EC 4.1.99.12
   D-ribulose 5-phosphate(2-) => 3,4-dihydroxy-2-butanone 4-phosphate + Formate + proton  (cytosol)
   Genes: 1212545.3.1833_6.peg

2. riboflavin synthase, EC 2.5.1.9
   4-(1-D-Ribitylamino)-5-aminouracil + 3,4-dihydroxy-2-butanone 4-phosphate => 6,7-Dimethyl-8-(1-D-ribityl)lumazine + 2 Water + hydrogenphosphate  (cytosol)
   Genes: 1212545.3.1834_8.peg

3. riboflavin synthase, EC 2.5.1.9
   2 6,7-Dimethyl-8-(1-D-ribityl)lumazine => 4-(1-D-Ribitylamino)-5-aminouracil + Riboflavin  (cytosol)
   Genes: 1212545.3.1832_10.peg

4. Riboflavin Kinase, EC 2.7.1.26
   ATP + Riboflavin => ADP + FMN + proton  (cytosol)
   Genes: 1212545.3.2290_17_19.peg

5. FMN Adenylyltransferase, EC 2.7.7.2
   ATP + FMN + proton => Flavin adenine dinucleotide oxidized + Diphosphate  (cytosol)
   Genes: 1212545.3.2290_17_19.peg

6. FMN reductase, EC 1.5.1.29
   FMN + proton + Nicotinamide adenine dinucleotide - reduced => Reduced FMN + Nicotinamide adenine dinucleotide  (cytosol)
   Genes: g.25560.CDS.581

7. Ferroxidase, EC 1.16.3.1
   4 Fe2+ + 4 proton + O2 => 4 Fe3+ + 2 Water  (cytosol)
   Genes: g.25560.CDS.1598

8. GTP cyclohydrolase II, EC 3.5.4.25
   GTP + 3 Water => 2,5-Diamino-6-hydroxy-4-(5-phosphoribosylamino)-pyrimidine + Formate + 2 proton + Diphosphate  (cytosol)
   Genes: 1212545.3.1833_6.peg

9. diaminohydroxyphosphoribosylaminopyrimidine deaminase, EC 3.5.4.26
   2,5-Diamino-6-hydroxy-4-(5-phosphoribosylamino)-pyrimidine + Water + proton => 5-Amino-6-(5-phosphoribosylamino)uracil + Ammonium  (cytosol)
   Genes: g.25560.CDS.1294 and g.25560.CDS.1294

10. 5-amino-6-(5-phosphoribosylamino)uracil reductase, EC 1.1.1.193
   5-Amino-6-(5-phosphoribosylamino)uracil + proton + Nicotinamide adenine dinucleotide phosphate - reduced => 5-Amino-6-(5-phosphoribitylamino)uracil + Nicotinamide adenine dinucleotide phosphate  (cytosol)
   Genes: 1212545.3.1831_2_5.peg

11. GTP cyclohydrolase II (25drapp), EC 3.5.4.25
   GTP + 3 Water => 2,5-Diamino-6-(ribosylamino)-4-(3H)-pyrimidinone 5-phosphate + Formate + 2 proton + Diphosphate  (cytosol)
   Genes: 1212545.3.peg.1833

12. diaminohydroxyphosphoribosylaminopryrimidine deaminase (25drapp), EC 3.5.4.26
   2,5-Diamino-6-(ribosylamino)-4-(3H)-pyrimidinone 5-phosphate + Water + proton => 5-Amino-6-(5-phosphoribosylamino)uracil + Ammonium  (cytosol)
   Genes: 1212545.3.1831_2_5.peg

13. GTP diphosphokinase, EC 2.7.6.5
   ATP + GTP => AMP + Guanosine 3-diphosphate 5-triphosphate + proton  (cytosol)
   Genes: g.25560.CDS.1747 or (g.25560.CDS.1193 or g.25560.CDS.1590)

Genes: 1212545.3.1831_2_5.peg, 1212545.3.1833_6.peg, g.25560.CDS.1294, g.25560.CDS.1598, 1212545.3.2290_17_19.peg, g.25560.CDS.581, 1212545.3.peg.1833, g.25560.CDS.1747, g.25560.CDS.1193, g.25560.CDS.1590, 1212545.3.1834_8.peg, 1212545.3.1832_10.peg